# Biosynthesis of unsaturated fatty acids - Neisseria meningitidis M01-240355 (serogroup B)
KEGG pathway nms01040
Organism: Neisseria meningitidis M01-240355 (serogroup B) (Prokaryotes > Bacteria > Betaproteobacteria > Neisseria)
Projected from a reference pathway through KEGG orthologs, so not all of it need apply to this organism.
Class: Metabolism > Lipid metabolism

## Reactions
* Palmitoyl-CoA => Hexadecanoic acid. Palmitoyl-CoA + H2O <=> CoA + Hexadecanoic acid (R01274, EC 3.1.2.2, 3.1.2.-). Catalysed by acyl-CoA thioesterase I: NMBM01240355_1600; acyl-CoA thioesterase: NMBM01240355_0924.
